Organism: Geopseudomonas sagittaria. Proteins placed by automatic annotation (unreviewed entries).

Sub-pathway: deamido-NAD(+) from nicotinate D-ribonucleotide
Step 1 of 1: nicotinate-nucleotide adenylyltransferase (EC 2.7.7.18). Genes: nadD (SAMN05216229_101342, A0A1I5P6D8)
  nicotinate beta-D-ribonucleotide + ATP + H(+) = deamido-NAD(+) + diphosphate [RHEA:22860]

Sub-pathway: NAD(+) from deamido-NAD(+) (L-Gln route)
Step 1 of 1: NAD(+) synthase (glutamine-hydrolyzing) (EC 6.3.5.1). Genes: nadE (SAMN05216229_101405, A0A1I5PB46)
  deamido-NAD(+) + L-glutamine + ATP + H2O = L-glutamate + AMP + diphosphate + NAD(+) + H(+) [RHEA:24384]

Sub-pathway: iminoaspartate from L-aspartate (oxidase route)
Step 1 of 1: L-aspartate oxidase (EC 1.4.3.16). Genes: SAMN05216229_11758 (A0A1I5XRD3)
  L-aspartate + O2 = iminosuccinate + H2O2 [RHEA:25876]

Sub-pathway: quinolinate from iminoaspartate
Step 1 of 1: quinolinate synthase (EC 2.5.1.72). Genes: nadA (SAMN05216229_110104, A0A1I5VCG1)
  iminosuccinate + dihydroxyacetone phosphate = quinolinate + phosphate + 2 H2O + H(+) [RHEA:25888]

Not placed at a step:
Other members. Genes: SAMN05216229_109106 (A0A1I5UXC6)

Pathway: NAD(+) biosynthesis (cofactor biosynthesis) in Geopseudomonas sagittaria.
